# Ubiquinone and other terpenoid-quinone biosynthesis - Stakelama tenebrarum
KEGG pathway spzr00130
Organism: Stakelama tenebrarum (Prokaryotes > Bacteria > Alphaproteobacteria > Stakelama)
Genes are placed on KEGG's reference pathway by orthology. The organism may not use every step.
Class: Metabolism > Metabolism of cofactors and vitamins

Ubiquinone (UQ), also called coenzyme Q, and plastoquinone (PQ) are electron carriers in oxidative phosphorylation and photosynthesis, respectively. The quinoid nucleus of ubiquinone is derived from the shikimate pathway; 4-hydroxybenzoate is directly formed from chorismate in bacteria, while it can be formed from either chorismate or tyrosine in yeast. The following biosynthesis of terpenoid moiety involves reactions of prenylation, decarboxylation, and three hydroxylations alternating with three methylations. The order of these reactions are somewhat different between bacteria and yeast. Phylloquinone (vitamin K1), menaquinone (vitamin K2), and tocopherol (vitamin E) are fat-soluble vitamins. Phylloquinone is a compound present in all photosynthetic plants serving as a cofactor for photosystem I-mediated electron transport. Menaquinone is an obligatory component of the electron-transfer pathway in bacteria.

Ubiquinone biosynthesis, prokaryotes, chorismate (+ polyprenyl-PP) => ubiquinol (module M00117, partly present)
1. Chorismate <=> 4-Hydroxybenzoate. Reaction R01302. No gene is listed for this step.
2. 4-Hydroxybenzoate + all-trans-Polyprenyl diphosphate => 4-Hydroxy-3-polyprenylbenzoate. all-trans-Polyprenyl diphosphate + 4-Hydroxybenzoate <=> 4-Hydroxy-3-polyprenylbenzoate + Diphosphate (R05000, EC 2.5.1.39). Catalysed by 4-hydroxybenzoate polyprenyltransferase: G5C33_17255.
3. 4-Hydroxy-3-polyprenylbenzoate => 2-Polyprenylphenol. Reaction R04985. No gene is listed for this step.
4. 2-Polyprenylphenol => 2-Polyprenyl-6-hydroxyphenol. Reaction R08768. No gene is listed for this step.
5. 2-Polyprenyl-6-hydroxyphenol => 2-Polyprenyl-6-methoxyphenol. 2-Polyprenyl-6-hydroxyphenol + S-Adenosyl-L-methionine <=> 2-Polyprenyl-6-methoxyphenol + S-Adenosyl-L-homocysteine (R08769, EC 2.1.1.222). Catalysed by 2-polyprenyl-6-hydroxyphenyl methylase / 3-demethylubiquinone-9 3-methyltransferase: ubiG (G5C33_02070).
6. 2-Polyprenyl-6-methoxyphenol => 2-Methoxy-6-all-trans-polyprenyl-1,4-benzoquinol. 2-Polyprenyl-6-methoxyphenol + Oxygen <=> 2-Methoxy-6-all-trans-polyprenyl-1,4-benzoquinol + H2O (R12658, EC 1.14.13.-). Catalysed by 2-octaprenyl-6-methoxyphenol hydroxylase: G5C33_01295.
7. 2-Methoxy-6-all-trans-polyprenyl-1,4-benzoquinol => 5-Methoxy-2-methyl-3-(all-trans-polyprenyl)benzene-1,4-diol. S-Adenosyl-L-methionine + 2-Methoxy-6-all-trans-polyprenyl-1,4-benzoquinol <=> S-Adenosyl-L-homocysteine + 5-Methoxy-2-methyl-3-(all-trans-polyprenyl)benzene-1,4-diol (R09737, EC 2.1.1.201). Catalysed by demethylmenaquinone methyltransferase / 2-methoxy-6-polyprenyl-1,4-benzoquinol methylase: G5C33_07015.
8. 5-Methoxy-2-methyl-3-(all-trans-polyprenyl)benzene-1,4-diol => 3-Demethylubiquinol. 5-Methoxy-2-methyl-3-(all-trans-polyprenyl)benzene-1,4-diol + Reduced acceptor + Oxygen <=> 3-Demethylubiquinol + Acceptor + H2O (R12067, EC 1.14.99.60). Catalysed by 3-demethoxyubiquinol 3-hydroxylase: G5C33_00700.
9. 3-Demethylubiquinol => Ubiquinol. S-Adenosyl-L-methionine + 3-Demethylubiquinol <=> S-Adenosyl-L-homocysteine + Ubiquinol (R12657, EC 2.1.1.64). Catalysed by 2-polyprenyl-6-hydroxyphenyl methylase / 3-demethylubiquinone-9 3-methyltransferase: ubiG.

Further reactions
Demethylmenaquinol => Menaquinol. Demethylmenaquinol + S-Adenosyl-L-methionine <=> Menaquinol + S-Adenosyl-L-homocysteine (R09736, EC 2.1.1.163). Catalysed by demethylmenaquinone methyltransferase / 2-methoxy-6-polyprenyl-1,4-benzoquinol methylase: G5C33_07015.
Phylloquinone => Phylloquinol. Phylloquinone + NADH + H+ <=> Phylloquinol + NAD+ (R03816, EC 1.6.5.2). Catalysed by NAD(P)H dehydrogenase (quinone): G5C33_07750.
Links 2-Polyprenyl-3-methyl-6-methoxy-1,4-benzoquinone and 2-Polyprenyl-3-methyl-5-hydroxy-6-methoxy-1,4-benzoquinone. 2-Polyprenyl-3-methyl-6-methoxy-1,4-benzoquinone + Reduced acceptor + Oxygen <=> 2-Polyprenyl-3-methyl-5-hydroxy-6-methoxy-1,4-benzoquinone + Acceptor + H2O (R08775, EC 1.14.13.-). Catalysed by 3-demethoxyubiquinol 3-hydroxylase: G5C33_00700.
Menaquinone => Menaquinol. Menaquinone + H+ + NADH <=> Menaquinol + NAD+ (R02964, EC 1.6.5.2). Catalysed by NAD(P)H dehydrogenase (quinone): G5C33_07750.
3-(4-Hydroxyphenyl)pyruvate => Homogentisate. 3-(4-Hydroxyphenyl)pyruvate + Oxygen <=> Homogentisate + CO2 (R02521, EC 1.13.11.27). Catalysed by 4-hydroxyphenylpyruvate dioxygenase: hppD (G5C33_10430).
2-Polyprenyl-6-methoxyphenol + Oxygen <=> 2-Polyprenyl-6-methoxy-1,4-benzoquinone + H2O (R08773, EC 1.14.13.-). Catalysed by 2-octaprenyl-6-methoxyphenol hydroxylase: G5C33_01295.
2-Polyprenyl-6-methoxy-1,4-benzoquinone + S-Adenosyl-L-methionine <=> 2-Polyprenyl-3-methyl-6-methoxy-1,4-benzoquinone + S-Adenosyl-L-homocysteine (R08774). Catalysed by demethylmenaquinone methyltransferase / 2-methoxy-6-polyprenyl-1,4-benzoquinol methylase: G5C33_07015.
